Oxidative phosphorylation in Halomonas ventosae

Class: Energy metabolism. Proteins placed by automatic annotation (unreviewed entries).

Member: cytochrome-c oxidase (EC 7.1.1.9). Genes: BCL64_108105 (A0A2T0VME6), BCL64_10677 (A0A2T0VMZ2), DFO68_10671 (A0A4R6HLL6)
  4 Fe(II)-[cytochrome c] + O2 + 8 H(+)(in) = 4 Fe(III)-[cytochrome c] + 2 H2O + 4 H(+)(out) [RHEA:11436]
Other members. Genes: BCL64_10680 (A0A2T0VNB2), DFO68_10668 (A0A4R6HLQ0)
